FAD biosynthesis in Blattabacterium cuenoti STAT

Class: Cofactor biosynthesis. Proteins placed by automatic annotation (unreviewed entries).

Sub-pathway: FAD from FMN
Step 1 of 1: FAD synthase (EC 2.7.7.2); riboflavin kinase (EC 2.7.1.26). Genes: ribF (STAT_565, A0A224ALA6)
  FMN + ATP + H(+) = FAD + diphosphate [RHEA:17237]
  riboflavin + ATP = FMN + ADP + H(+) [RHEA:14357]
